# RNA processing > organelle machinery > RNA modification > C-to-U RNA editing > PPR-type RNA editing factor activities > RNA editing factor (OTP85)

Organism: Lonicera japonica
Source: MapMan bin assignment (PLAZA 5.0)

Genes assigned to this bin (1):
- Lj3P1037T26

Identifier: 16.11.3.3.4.50
Parent bin: RNA processing > organelle machinery > RNA modification > C-to-U RNA editing > PPR-type RNA editing factor activities
